Organism: Macaca mulatta. Proteins placed by automatic annotation (unreviewed entries).

Sub-pathway: creatine from L-arginine and glycine
Step 1 of 2: glycine amidinotransferase (EC 2.1.4.1). Genes: GATM (F6TSW8)
  L-arginine + glycine = guanidinoacetate + L-ornithine [RHEA:13201]
  beta-alanine + L-arginine = 3-guanidinopropanoate + L-ornithine [RHEA:75943]
  taurine + L-arginine = taurocyamine + L-ornithine [RHEA:75947]
  4-aminobutanoate + L-arginine = 4-guanidinobutanoate + L-ornithine [RHEA:75939]
Step 1 of 2: glycine amidinotransferase (EC 2.1.4.1). Genes: GATM (G7MX82)
  L-arginine + glycine = guanidinoacetate + L-ornithine [RHEA:13201]
  taurine + L-arginine = taurocyamine + L-ornithine [RHEA:75947]
  beta-alanine + L-arginine = 3-guanidinopropanoate + L-ornithine [RHEA:75943]
  4-aminobutanoate + L-arginine = 4-guanidinobutanoate + L-ornithine [RHEA:75939]
Step 2 of 2: guanidinoacetate N-methyltransferase (EC 2.1.1.2). Genes: GAMT (H9EWR2)
  guanidinoacetate + S-adenosyl-L-methionine = creatine + S-adenosyl-L-homocysteine + H(+) [RHEA:10656]

Not placed at a step:
Other members. Genes: GATM (H9YVD4), GAMT (A0ACM8QT26)

Pathway: creatine biosynthesis (amine and polyamine biosynthesis) in Macaca mulatta.
